MapMan bin: Chromatin organisation > nucleosome remodeling > ISWI chromatin remodeling complexes > ISWI-CRA complex > component ARID5
Species: Saccharum spontaneum
Database: MapMan bin assignment (PLAZA 5.0)
Identifier: 12.4.2.3.2
Parent bin: Chromatin organisation > nucleosome remodeling > ISWI chromatin remodeling complexes > ISWI-CRA complex

Genes assigned to this bin (9):
Sspon.01G0023070-1A Sspon.01G0023070-2B Sspon.01G0023080-1A Sspon.01G0023090-1A Sspon.01G0060540-1D Sspon.02G0037750-1B Sspon.02G0037750-2C Sspon.06G0021450-1B Sspon.06G0021450-2D
